CTP biosynthesis via de novo pathway in Acidiplasma cupricumulans

Class: Pyrimidine metabolism. Proteins placed by automatic annotation (unreviewed entries).

Sub-pathway: UDP from UMP (UMPK route)
Step 1 of 1: UMP kinase (EC 2.7.4.22). Genes: AOG55_06065 (A0A0Q0RTJ8)
  UMP + ATP = UDP + ADP [RHEA:24400]

Sub-pathway: CTP from UDP
Step 2 of 2: CTP synthase (glutamine hydrolyzing) (EC 6.3.4.2). Genes: pyrG (AOG55_02560, A0A0Q0RER1)
  UTP + L-glutamine + ATP + H2O = CTP + L-glutamate + ADP + phosphate + 2 H(+) [RHEA:26426]
  L-glutamine + H2O = L-glutamate + NH4(+) [RHEA:15889]
  UTP + NH4(+) + ATP = CTP + ADP + phosphate + 2 H(+) [RHEA:16597]
